A KEGG organism pathway
Organism: Chryseobacterium sp. StRB126 (Prokaryotes > Bacteria > Bacteroidota > Chryseobacterium)
Genes are placed on KEGG's reference pathway by orthology. The organism may not use every step.

Reactions
D-Glucose 1-phosphate => dTDP-glucose. dTTP + D-Glucose 1-phosphate <=> Diphosphate + dTDP-glucose (R02328, EC 2.7.7.24). Catalysed by glucose-1-phosphate thymidylyltransferase: CHSO_0182.
dTDP-glucose => dTDP-4-oxo-6-deoxy-D-glucose. dTDP-glucose <=> dTDP-4-oxo-6-deoxy-D-glucose + H2O (R06513, EC 4.2.1.46). Catalysed by dTDP-glucose 4,6-dehydratase: CHSO_0180.

Name of this pathway: Acarbose and validamycin biosynthesis - Chryseobacterium sp. StRB126
KEGG pathway chz00525
Class: Metabolism > Biosynthesis of other secondary metabolites
